Organism: Thermosipho africanus TCF52B, genome GCF_000021285.1 (Thermotogota); 5 of 7 orthologous groups of one pathway present.

- PncA, Ureidoacrylate amidohydrolase (COG1335; EC 3.5.1.110): THA_RS01465 (WP_012579474.1, 114 aa)
  (1) (Z)-3-ureidoacrylate + H2O + H(+) = (Z)-3-aminoacrylate + NH4(+) + CO2. (2) (Z)-2-methylureidoacrylate + H2O + H(+) = (Z)-2-methylaminoacrylate + NH4(+) + CO2
- RidA, Enamine deaminase RidA (COG0251; EC 3.5.99.10): THA_RS06830 (WP_012580172.1, 124 aa)
  (1) 2-iminobutanoate + H2O = 2-oxobutanoate + NH4(+). (2) 2-iminopropanoate + H2O = pyruvate + NH4(+)
- NfnB, Malonic semialdehyde reductase (COG0778; EC 1.1.1.298): THA_RS05510 (WP_012579996.1, 181 aa), THA_RS05795 (WP_012580039.1, 236 aa)
  3-hydroxypropanoate + NADP(+) = 3-oxopropanoate + NADPH + H(+)
- RutF, NADH-flavin reductase (COG1853; EC 1.5.1.42): THA_RS00260 (WP_004103376.1, 151 aa)
  FMNH2 + NAD(+) = FMN + NADH + 2 H(+)
- UraA, Xanthine/uracil permease (COG2233): THA_RS01430 (WP_012579469.1, 404 aa)
Not found in this genome: SsuD (COG2141), YdfG (COG4221)

Pathway or system: Pyrimidine degradation.
